Methylglyoxal degradation in Aspergillus phoenicis ATCC 13157

Class: Secondary metabolite metabolism. Proteins placed by automatic annotation (unreviewed entries).

Sub-pathway: (R)-lactate from methylglyoxal
Step 2 of 2: hydroxyacylglutathione hydrolase (EC 3.1.2.6). Genes: M752DRAFT_340084 (A0A370P4R5)
  an S-(2-hydroxyacyl)glutathione + H2O = a 2-hydroxy carboxylate + glutathione + H(+) [RHEA:21864]
